Organism: Rhodoluna lacicola MWH-Ta8, genome GCF_000699505.1 (Actinomycetota); 7 of 12 orthologous groups of one pathway present.

- ribA, GTP cyclohydrolase II (COG0807; EC 3.5.4.25): RHOLA_RS05770 (WP_038503094.1, 410 aa)
- RibD1, Diaminohydroxyphosphoribosylaminopyrimidine deaminase (COG0117; EC 3.5.4.26): RHOLA_RS05760 (WP_038503092.1, 346 aa)
- RibD2, 5-amino-6-(5-phosphoribosylamino)uracil reductase (COG1985; EC 1.1.1.193): RHOLA_RS03465 (WP_038502372.1, 208 aa), RHOLA_RS05760 (WP_038503092.1, 346 aa)
- RibB, 3,4-dihydroxy-2-butanone 4-phosphate synthase (COG0108; EC 4.1.99.12): RHOLA_RS05770 (WP_038503094.1, 410 aa)
- RibE, 6,7-dimethyl-8-ribityllumazine synthase (COG0054; EC 2.5.1.78): RHOLA_RS05775 (WP_038503096.1, 151 aa)
- RibC, Riboflavin synthase (COG0307; EC 2.5.1.9): RHOLA_RS05765 (WP_038503093.1, 198 aa)
- RibF1, FAD synthase (COG0196; EC 2.7.7.2): RHOLA_RS02275 (WP_038502081.1, 309 aa)
Not found in this genome: gch3 (COG2429), ArfB (COG1402), RibCA (COG1731), RifK (COG1339), RibL (COG0615)

Pathway or system: Riboflavin/FAD biosynthesis.
